One subsystem of AGORA2 Catenibacterium mitsuokai ERR2221198, a genome-scale metabolic model of Catenibacterium mitsuokai ERR2221198, version 2.01: 6 reactions and 6 genes.

1. Glyoxylate Oxidase
   glyoxylate + H2O + NAD+ → 2 H+ + NADH + oxalate(2-)  (cytosol)
   Genes: ERR2221198.contigs.RAST.CDS.244

2. lacaldehyde reductase (S-propane-1,2-diol forming), EC 1.1.1.77
   H+ + (S)-lactaldehyde + NADH ⇌ (S)-propane-1,2-diol + NAD+  (cytosol)
   Genes: ERR2221198.contigs.RAST.CDS.1830

3. Phosphoglycolate Phosphatase, EC 3.1.3.18
   2-phosphonatoglycolate(3-) + H2O → glycolate + phosphate  (cytosol)
   Genes: ERR2221198.contigs.RAST.CDS.1652

4. L(+)-tartrate dehydratase, EC 4.2.1.32
   L-tartrate → H2O + Oxaloacetate  (cytosol)
   Genes: ERR2221198.contigs.RAST.CDS.2278 or ERR2221198.contigs.RAST.CDS.2279

5. tartronate semialdehyde reductase irreversible
   2-Hydroxy-3-oxopropanoate + H+ + NADH → D-glycerate + NAD+  (cytosol)
   Genes: ERR2221198.contigs.RAST.CDS.2543

6. tartronate semialdehyde reductase, NADP, EC 1.1.1.60
   2-Hydroxy-3-oxopropanoate + H+ + NADPH ⇌ D-glycerate + NADP+  (cytosol)
   Genes: ERR2221198.contigs.RAST.CDS.2543

Genes: ERR2221198.contigs.RAST.CDS.244, ERR2221198.contigs.RAST.CDS.1830, ERR2221198.contigs.RAST.CDS.1652, ERR2221198.contigs.RAST.CDS.2278, ERR2221198.contigs.RAST.CDS.2279, ERR2221198.contigs.RAST.CDS.2543

Subsystem: Glyoxylate and dicarboxylate metabolism